Glycerol degradation via glycerol kinase pathway in Marvinbryantia formatexigens DSM 14469

Class: Polyol metabolism. Proteins placed by automatic annotation (unreviewed entries).

Sub-pathway: sn-glycerol 3-phosphate from glycerol
Step 1 of 1: glycerol kinase (EC 2.7.1.30). Genes: glpK (BRYFOR_05047, C6L8V8)
  glycerol + ATP = sn-glycerol 3-phosphate + ADP + H(+) [RHEA:21644]
